ABHD5: predicted functional interactions
Reactome functional interaction network. Organism: Homo sapiens.

- ABHD5 has a predicted functional interaction (classifier score) with PNPLA2 (0.97).